Target: Hmgxb4
Organism: Rattus norvegicus (translated from human by orthology)
Identifier: A0A8I5Y143

Regulation collected from pathway and interaction resources:
- A6JIQ4 induces transcription of Hmgxb4 [ENCODE-proximal, TRRUST, DoRothEA confidence D; PMID 20511232]